Regulon: Sme2.5_01013.1_g00005.1 targets (part 1 of 2)
Species: Solanum melongena
Database: PlantRegMap
Method: promoter scan with the factor's binding motif, no further support

Genes with the motif in their promoter (1334):
Sme2.5_00001.1_g00039.1, Sme2.5_00001.1_g00044.1, Sme2.5_00006.1_g00017.1, Sme2.5_00007.1_g00010.1, Sme2.5_00008.1_g00025.1, Sme2.5_00008.1_g00027.1, Sme2.5_00009.1_g00017.1, Sme2.5_00010.1_g00004.1, Sme2.5_00015.1_g00003.1, Sme2.5_00016.1_g00021.1, Sme2.5_00018.1_g00001.1, Sme2.5_00019.1_g00003.1, Sme2.5_00021.1_g00029.1, Sme2.5_00022.1_g00017.1, Sme2.5_00025.1_g00003.1, Sme2.5_00026.1_g00006.1, Sme2.5_00029.1_g00001.1, Sme2.5_00031.1_g00014.1, Sme2.5_00031.1_g00015.1, Sme2.5_00031.1_g00020.1, Sme2.5_00032.1_g00007.1, Sme2.5_00034.1_g00015.1, Sme2.5_00035.1_g00012.1, Sme2.5_00039.1_g00016.1, Sme2.5_00044.1_g00022.1,
Sme2.5_00049.1_g00004.1, Sme2.5_00050.1_g00007.1, Sme2.5_00050.1_g00015.1, Sme2.5_00052.1_g00003.1, Sme2.5_00053.1_g00013.1, Sme2.5_00056.1_g00009.1, Sme2.5_00057.1_g00002.1, Sme2.5_00059.1_g00009.1, Sme2.5_00063.1_g00017.1, Sme2.5_00064.1_g00016.1, Sme2.5_00065.1_g00017.1, Sme2.5_00065.1_g00018.1, Sme2.5_00065.1_g00019.1, Sme2.5_00065.1_g00020.1, Sme2.5_00067.1_g00002.1, Sme2.5_00073.1_g00014.1, Sme2.5_00077.1_g00002.1, Sme2.5_00081.1_g00001.1, Sme2.5_00082.1_g00005.1, Sme2.5_00083.1_g00013.1, Sme2.5_00083.1_g00024.1, Sme2.5_00098.1_g00003.1, Sme2.5_00102.1_g00021.1, Sme2.5_00112.1_g00005.1, Sme2.5_00112.1_g00038.1,
Sme2.5_00112.1_g00039.1, Sme2.5_00114.1_g00017.1, Sme2.5_00120.1_g00010.1, Sme2.5_00126.1_g00024.1, Sme2.5_00126.1_g00028.1, Sme2.5_00135.1_g00007.1, Sme2.5_00135.1_g00008.1, Sme2.5_00136.1_g00026.1, Sme2.5_00137.1_g00019.1, Sme2.5_00140.1_g00001.1, Sme2.5_00140.1_g00014.1, Sme2.5_00144.1_g00021.1, Sme2.5_00145.1_g00013.1, Sme2.5_00153.1_g00004.1, Sme2.5_00153.1_g00008.1, Sme2.5_00163.1_g00006.1, Sme2.5_00166.1_g00003.1, Sme2.5_00166.1_g00005.1, Sme2.5_00172.1_g00016.1, Sme2.5_00177.1_g00022.1, Sme2.5_00180.1_g00002.1, Sme2.5_00207.1_g00012.1, Sme2.5_00209.1_g00008.1, Sme2.5_00212.1_g00002.1, Sme2.5_00212.1_g00005.1,
Sme2.5_00212.1_g00006.1, Sme2.5_00212.1_g00025.1, Sme2.5_00213.1_g00012.1, Sme2.5_00218.1_g00006.1, Sme2.5_00219.1_g00012.1, Sme2.5_00222.1_g00011.1, Sme2.5_00230.1_g00012.1, Sme2.5_00230.1_g00013.1, Sme2.5_00231.1_g00015.1, Sme2.5_00233.1_g00011.1, Sme2.5_00239.1_g00001.1, Sme2.5_00241.1_g00002.1, Sme2.5_00241.1_g00014.1, Sme2.5_00264.1_g00008.1, Sme2.5_00268.1_g00006.1, Sme2.5_00280.1_g00016.1, Sme2.5_00285.1_g00001.1, Sme2.5_00285.1_g00002.1, Sme2.5_00286.1_g00016.1, Sme2.5_00288.1_g00012.1, Sme2.5_00294.1_g00003.1, Sme2.5_00296.1_g00005.1, Sme2.5_00297.1_g00018.1, Sme2.5_00297.1_g00020.1, Sme2.5_00303.1_g00007.1,
Sme2.5_00303.1_g00016.1, Sme2.5_00321.1_g00004.1, Sme2.5_00321.1_g00013.1, Sme2.5_00325.1_g00015.1, Sme2.5_00326.1_g00009.1, Sme2.5_00326.1_g00010.1, Sme2.5_00328.1_g00011.1, Sme2.5_00328.1_g00034.1, Sme2.5_00333.1_g00008.1, Sme2.5_00334.1_g00008.1, Sme2.5_00340.1_g00006.1, Sme2.5_00341.1_g00002.1, Sme2.5_00341.1_g00020.1, Sme2.5_00344.1_g00011.1, Sme2.5_00349.1_g00010.1, Sme2.5_00352.1_g00012.1, Sme2.5_00352.1_g00013.1, Sme2.5_00355.1_g00004.1, Sme2.5_00357.1_g00014.1, Sme2.5_00372.1_g00012.1, Sme2.5_00374.1_g00006.1, Sme2.5_00382.1_g00003.1, Sme2.5_00389.1_g00014.1, Sme2.5_00394.1_g00005.1, Sme2.5_00395.1_g00007.1,
Sme2.5_00396.1_g00008.1, Sme2.5_00399.1_g00010.1, Sme2.5_00399.1_g00011.1, Sme2.5_00405.1_g00002.1, Sme2.5_00405.1_g00008.1, Sme2.5_00408.1_g00012.1, Sme2.5_00408.1_g00014.1, Sme2.5_00416.1_g00012.1, Sme2.5_00420.1_g00008.1, Sme2.5_00428.1_g00002.1, Sme2.5_00435.1_g00007.1, Sme2.5_00437.1_g00009.1, Sme2.5_00437.1_g00010.1, Sme2.5_00439.1_g00002.1, Sme2.5_00453.1_g00011.1, Sme2.5_00469.1_g00008.1, Sme2.5_00472.1_g00009.1, Sme2.5_00475.1_g00003.1, Sme2.5_00477.1_g00004.1, Sme2.5_00486.1_g00002.1, Sme2.5_00499.1_g00008.1, Sme2.5_00503.1_g00006.1, Sme2.5_00503.1_g00013.1, Sme2.5_00507.1_g00004.1, Sme2.5_00510.1_g00007.1,
Sme2.5_00511.1_g00007.1, Sme2.5_00534.1_g00010.1, Sme2.5_00541.1_g00016.1, Sme2.5_00545.1_g00009.1, Sme2.5_00549.1_g00002.1, Sme2.5_00549.1_g00004.1, Sme2.5_00550.1_g00003.1, Sme2.5_00552.1_g00005.1, Sme2.5_00553.1_g00011.1, Sme2.5_00567.1_g00006.1, Sme2.5_00569.1_g00006.1, Sme2.5_00575.1_g00011.1, Sme2.5_00576.1_g00003.1, Sme2.5_00576.1_g00008.1, Sme2.5_00577.1_g00006.1, Sme2.5_00586.1_g00001.1, Sme2.5_00587.1_g00015.1, Sme2.5_00589.1_g00004.1, Sme2.5_00591.1_g00004.1, Sme2.5_00611.1_g00002.1, Sme2.5_00615.1_g00004.1, Sme2.5_00621.1_g00008.1, Sme2.5_00632.1_g00014.1, Sme2.5_00639.1_g00007.1, Sme2.5_00639.1_g00008.1,
Sme2.5_00642.1_g00005.1, Sme2.5_00644.1_g00002.1, Sme2.5_00654.1_g00011.1, Sme2.5_00665.1_g00002.1, Sme2.5_00665.1_g00003.1, Sme2.5_00677.1_g00005.1, Sme2.5_00678.1_g00008.1, Sme2.5_00680.1_g00003.1, Sme2.5_00681.1_g00001.1, Sme2.5_00689.1_g00019.1, Sme2.5_00690.1_g00004.1, Sme2.5_00691.1_g00012.1, Sme2.5_00694.1_g00002.1, Sme2.5_00697.1_g00001.1, Sme2.5_00699.1_g00003.1, Sme2.5_00701.1_g00005.1, Sme2.5_00705.1_g00011.1, Sme2.5_00714.1_g00001.1, Sme2.5_00717.1_g00004.1, Sme2.5_00718.1_g00005.1, Sme2.5_00722.1_g00002.1, Sme2.5_00731.1_g00001.1, Sme2.5_00735.1_g00011.1, Sme2.5_00742.1_g00002.1, Sme2.5_00746.1_g00005.1,
Sme2.5_00746.1_g00006.1, Sme2.5_00748.1_g00011.1, Sme2.5_00749.1_g00006.1, Sme2.5_00753.1_g00001.1, Sme2.5_00753.1_g00003.1, Sme2.5_00754.1_g00017.1, Sme2.5_00756.1_g00008.1, Sme2.5_00761.1_g00008.1, Sme2.5_00763.1_g00013.1, Sme2.5_00764.1_g00004.1, Sme2.5_00773.1_g00004.1, Sme2.5_00777.1_g00003.1, Sme2.5_00791.1_g00007.1, Sme2.5_00799.1_g00012.1, Sme2.5_00802.1_g00001.1, Sme2.5_00806.1_g00009.1, Sme2.5_00807.1_g00015.1, Sme2.5_00808.1_g00005.1, Sme2.5_00808.1_g00012.1, Sme2.5_00814.1_g00004.1, Sme2.5_00824.1_g00006.1, Sme2.5_00826.1_g00005.1, Sme2.5_00830.1_g00002.1, Sme2.5_00831.1_g00004.1, Sme2.5_00832.1_g00008.1,
Sme2.5_00833.1_g00001.1, Sme2.5_00836.1_g00011.1, Sme2.5_00836.1_g00012.1, Sme2.5_00845.1_g00003.1, Sme2.5_00845.1_g00004.1, Sme2.5_00846.1_g00006.1, Sme2.5_00849.1_g00001.1, Sme2.5_00877.1_g00004.1, Sme2.5_00886.1_g00007.1, Sme2.5_00896.1_g00013.1, Sme2.5_00899.1_g00005.1, Sme2.5_00900.1_g00013.1, Sme2.5_00913.1_g00001.1, Sme2.5_00915.1_g00002.1, Sme2.5_00919.1_g00009.1, Sme2.5_00934.1_g00006.1, Sme2.5_00937.1_g00003.1, Sme2.5_00948.1_g00011.1, Sme2.5_00950.1_g00001.1, Sme2.5_00952.1_g00016.1, Sme2.5_00953.1_g00002.1, Sme2.5_00956.1_g00011.1, Sme2.5_00965.1_g00001.1, Sme2.5_00965.1_g00011.1, Sme2.5_00969.1_g00002.1,
Sme2.5_00971.1_g00014.1, Sme2.5_00971.1_g00019.1, Sme2.5_00974.1_g00001.1, Sme2.5_00978.1_g00001.1, Sme2.5_00981.1_g00006.1, Sme2.5_00981.1_g00008.1, Sme2.5_00988.1_g00003.1, Sme2.5_00988.1_g00014.1, Sme2.5_00993.1_g00008.1, Sme2.5_00995.1_g00010.1, Sme2.5_00996.1_g00018.1, Sme2.5_01010.1_g00002.1, Sme2.5_01020.1_g00014.1, Sme2.5_01030.1_g00001.1, Sme2.5_01032.1_g00001.1, Sme2.5_01052.1_g00008.1, Sme2.5_01053.1_g00002.1, Sme2.5_01054.1_g00005.1, Sme2.5_01058.1_g00004.1, Sme2.5_01058.1_g00013.1, Sme2.5_01059.1_g00005.1, Sme2.5_01064.1_g00009.1, Sme2.5_01072.1_g00002.1, Sme2.5_01075.1_g00007.1, Sme2.5_01076.1_g00009.1,
Sme2.5_01084.1_g00006.1, Sme2.5_01084.1_g00007.1, Sme2.5_01089.1_g00011.1, Sme2.5_01097.1_g00002.1, Sme2.5_01110.1_g00004.1, Sme2.5_01114.1_g00009.1, Sme2.5_01127.1_g00009.1, Sme2.5_01127.1_g00010.1, Sme2.5_01128.1_g00005.1, Sme2.5_01130.1_g00001.1, Sme2.5_01133.1_g00003.1, Sme2.5_01134.1_g00009.1, Sme2.5_01139.1_g00005.1, Sme2.5_01144.1_g00007.1, Sme2.5_01156.1_g00002.1, Sme2.5_01156.1_g00004.1, Sme2.5_01164.1_g00006.1, Sme2.5_01165.1_g00003.1, Sme2.5_01183.1_g00023.1, Sme2.5_01185.1_g00005.1, Sme2.5_01187.1_g00002.1, Sme2.5_01187.1_g00010.1, Sme2.5_01196.1_g00011.1, Sme2.5_01201.1_g00001.1, Sme2.5_01210.1_g00004.1,
Sme2.5_01212.1_g00008.1, Sme2.5_01217.1_g00002.1, Sme2.5_01218.1_g00008.1, Sme2.5_01224.1_g00008.1, Sme2.5_01233.1_g00008.1, Sme2.5_01235.1_g00006.1, Sme2.5_01244.1_g00002.1, Sme2.5_01244.1_g00003.1, Sme2.5_01256.1_g00009.1, Sme2.5_01262.1_g00007.1, Sme2.5_01265.1_g00009.1, Sme2.5_01270.1_g00015.1, Sme2.5_01281.1_g00004.1, Sme2.5_01286.1_g00006.1, Sme2.5_01292.1_g00006.1, Sme2.5_01294.1_g00008.1, Sme2.5_01299.1_g00007.1, Sme2.5_01303.1_g00009.1, Sme2.5_01310.1_g00009.1, Sme2.5_01312.1_g00005.1, Sme2.5_01334.1_g00009.1, Sme2.5_01335.1_g00004.1, Sme2.5_01344.1_g00005.1, Sme2.5_01344.1_g00006.1, Sme2.5_01374.1_g00003.1,
Sme2.5_01377.1_g00003.1, Sme2.5_01377.1_g00008.1, Sme2.5_01391.1_g00016.1, Sme2.5_01396.1_g00010.1, Sme2.5_01402.1_g00006.1, Sme2.5_01411.1_g00007.1, Sme2.5_01417.1_g00007.1, Sme2.5_01423.1_g00009.1, Sme2.5_01431.1_g00002.1, Sme2.5_01433.1_g00005.1, Sme2.5_01433.1_g00011.1, Sme2.5_01443.1_g00008.1, Sme2.5_01444.1_g00005.1, Sme2.5_01451.1_g00003.1, Sme2.5_01459.1_g00009.1, Sme2.5_01465.1_g00004.1, Sme2.5_01472.1_g00008.1, Sme2.5_01478.1_g00007.1, Sme2.5_01479.1_g00004.1, Sme2.5_01479.1_g00005.1, Sme2.5_01487.1_g00002.1, Sme2.5_01506.1_g00002.1, Sme2.5_01517.1_g00006.1, Sme2.5_01519.1_g00005.1, Sme2.5_01525.1_g00001.1,
Sme2.5_01530.1_g00010.1, Sme2.5_01532.1_g00007.1, Sme2.5_01535.1_g00003.1, Sme2.5_01535.1_g00011.1, Sme2.5_01542.1_g00001.1, Sme2.5_01542.1_g00002.1, Sme2.5_01547.1_g00008.1, Sme2.5_01550.1_g00002.1, Sme2.5_01555.1_g00003.1, Sme2.5_01584.1_g00007.1, Sme2.5_01587.1_g00002.1, Sme2.5_01600.1_g00006.1, Sme2.5_01611.1_g00001.1, Sme2.5_01619.1_g00004.1, Sme2.5_01624.1_g00003.1, Sme2.5_01626.1_g00006.1, Sme2.5_01630.1_g00006.1, Sme2.5_01642.1_g00001.1, Sme2.5_01649.1_g00002.1, Sme2.5_01651.1_g00004.1, Sme2.5_01653.1_g00001.1, Sme2.5_01653.1_g00007.1, Sme2.5_01655.1_g00002.1, Sme2.5_01659.1_g00008.1, Sme2.5_01664.1_g00006.1,
Sme2.5_01667.1_g00006.1, Sme2.5_01669.1_g00005.1, Sme2.5_01671.1_g00007.1, Sme2.5_01686.1_g00001.1, Sme2.5_01688.1_g00003.1, Sme2.5_01703.1_g00008.1, Sme2.5_01703.1_g00011.1, Sme2.5_01709.1_g00009.1, Sme2.5_01716.1_g00007.1, Sme2.5_01722.1_g00003.1, Sme2.5_01722.1_g00004.1, Sme2.5_01723.1_g00012.1, Sme2.5_01725.1_g00006.1, Sme2.5_01741.1_g00021.1, Sme2.5_01753.1_g00010.1, Sme2.5_01757.1_g00008.1, Sme2.5_01770.1_g00004.1, Sme2.5_01773.1_g00007.1, Sme2.5_01778.1_g00005.1, Sme2.5_01787.1_g00010.1, Sme2.5_01798.1_g00014.1, Sme2.5_01800.1_g00001.1, Sme2.5_01812.1_g00008.1, Sme2.5_01821.1_g00003.1, Sme2.5_01821.1_g00004.1,
Sme2.5_01822.1_g00001.1, Sme2.5_01826.1_g00004.1, Sme2.5_01849.1_g00003.1, Sme2.5_01855.1_g00003.1, Sme2.5_01859.1_g00005.1, Sme2.5_01862.1_g00005.1, Sme2.5_01862.1_g00006.1, Sme2.5_01869.1_g00003.1, Sme2.5_01875.1_g00002.1, Sme2.5_01878.1_g00002.1, Sme2.5_01885.1_g00006.1, Sme2.5_01887.1_g00007.1, Sme2.5_01898.1_g00010.1, Sme2.5_01912.1_g00004.1, Sme2.5_01939.1_g00007.1, Sme2.5_01943.1_g00003.1, Sme2.5_01944.1_g00013.1, Sme2.5_01954.1_g00005.1, Sme2.5_01958.1_g00003.1, Sme2.5_01961.1_g00004.1, Sme2.5_01978.1_g00002.1, Sme2.5_01980.1_g00015.1, Sme2.5_01988.1_g00006.1, Sme2.5_01989.1_g00006.1, Sme2.5_01989.1_g00007.1,
Sme2.5_01995.1_g00005.1, Sme2.5_01997.1_g00004.1, Sme2.5_02004.1_g00006.1, Sme2.5_02016.1_g00005.1, Sme2.5_02023.1_g00006.1, Sme2.5_02037.1_g00002.1, Sme2.5_02042.1_g00004.1, Sme2.5_02055.1_g00003.1, Sme2.5_02059.1_g00006.1, Sme2.5_02071.1_g00007.1, Sme2.5_02071.1_g00008.1, Sme2.5_02075.1_g00005.1, Sme2.5_02075.1_g00008.1, Sme2.5_02079.1_g00002.1, Sme2.5_02085.1_g00003.1, Sme2.5_02085.1_g00004.1, Sme2.5_02095.1_g00007.1, Sme2.5_02096.1_g00001.1, Sme2.5_02096.1_g00003.1, Sme2.5_02109.1_g00002.1, Sme2.5_02114.1_g00008.1, Sme2.5_02117.1_g00008.1, Sme2.5_02126.1_g00003.1, Sme2.5_02149.1_g00008.1, Sme2.5_02150.1_g00008.1,
Sme2.5_02156.1_g00004.1, Sme2.5_02157.1_g00002.1, Sme2.5_02159.1_g00003.1, Sme2.5_02162.1_g00004.1, Sme2.5_02174.1_g00009.1, Sme2.5_02176.1_g00012.1, Sme2.5_02184.1_g00003.1, Sme2.5_02189.1_g00008.1, Sme2.5_02195.1_g00012.1, Sme2.5_02205.1_g00008.1, Sme2.5_02206.1_g00004.1, Sme2.5_02220.1_g00002.1, Sme2.5_02233.1_g00009.1, Sme2.5_02235.1_g00002.1, Sme2.5_02240.1_g00005.1, Sme2.5_02246.1_g00004.1, Sme2.5_02252.1_g00003.1, Sme2.5_02252.1_g00004.1, Sme2.5_02264.1_g00002.1, Sme2.5_02275.1_g00006.1, Sme2.5_02282.1_g00004.1, Sme2.5_02283.1_g00003.1, Sme2.5_02284.1_g00004.1, Sme2.5_02297.1_g00005.1, Sme2.5_02303.1_g00001.1,
Sme2.5_02310.1_g00009.1, Sme2.5_02317.1_g00002.1, Sme2.5_02329.1_g00008.1, Sme2.5_02332.1_g00002.1, Sme2.5_02348.1_g00003.1, Sme2.5_02367.1_g00001.1, Sme2.5_02376.1_g00005.1, Sme2.5_02376.1_g00006.1, Sme2.5_02376.1_g00007.1, Sme2.5_02376.1_g00008.1, Sme2.5_02378.1_g00001.1, Sme2.5_02382.1_g00002.1, Sme2.5_02400.1_g00007.1, Sme2.5_02404.1_g00004.1, Sme2.5_02404.1_g00005.1, Sme2.5_02405.1_g00003.1, Sme2.5_02418.1_g00002.1, Sme2.5_02421.1_g00008.1, Sme2.5_02426.1_g00005.1, Sme2.5_02445.1_g00003.1, Sme2.5_02446.1_g00012.1, Sme2.5_02451.1_g00001.1, Sme2.5_02451.1_g00003.1, Sme2.5_02452.1_g00002.1, Sme2.5_02457.1_g00003.1,
Sme2.5_02473.1_g00001.1, Sme2.5_02479.1_g00002.1, Sme2.5_02491.1_g00008.1, Sme2.5_02495.1_g00012.1, Sme2.5_02536.1_g00007.1, Sme2.5_02540.1_g00005.1, Sme2.5_02548.1_g00003.1, Sme2.5_02555.1_g00005.1, Sme2.5_02555.1_g00008.1, Sme2.5_02571.1_g00015.1, Sme2.5_02591.1_g00009.1, Sme2.5_02601.1_g00002.1, Sme2.5_02609.1_g00003.1, Sme2.5_02609.1_g00004.1, Sme2.5_02617.1_g00002.1, Sme2.5_02626.1_g00008.1, Sme2.5_02628.1_g00004.1, Sme2.5_02636.1_g00001.1, Sme2.5_02639.1_g00010.1, Sme2.5_02663.1_g00003.1, Sme2.5_02664.1_g00005.1, Sme2.5_02676.1_g00002.1, Sme2.5_02680.1_g00007.1, Sme2.5_02683.1_g00002.1, Sme2.5_02696.1_g00002.1,
Sme2.5_02697.1_g00001.1, Sme2.5_02699.1_g00013.1, Sme2.5_02700.1_g00008.1, Sme2.5_02707.1_g00007.1, Sme2.5_02717.1_g00001.1, Sme2.5_02730.1_g00010.1, Sme2.5_02730.1_g00013.1, Sme2.5_02731.1_g00004.1, Sme2.5_02732.1_g00002.1, Sme2.5_02732.1_g00007.1, Sme2.5_02734.1_g00003.1, Sme2.5_02734.1_g00004.1, Sme2.5_02738.1_g00008.1, Sme2.5_02740.1_g00002.1, Sme2.5_02751.1_g00007.1, Sme2.5_02754.1_g00014.1, Sme2.5_02773.1_g00004.1, Sme2.5_02782.1_g00008.1, Sme2.5_02782.1_g00011.1, Sme2.5_02786.1_g00004.1, Sme2.5_02786.1_g00008.1, Sme2.5_02812.1_g00003.1, Sme2.5_02814.1_g00005.1, Sme2.5_02819.1_g00001.1, Sme2.5_02824.1_g00002.1,
Sme2.5_02831.1_g00009.1, Sme2.5_02837.1_g00003.1, Sme2.5_02851.1_g00003.1, Sme2.5_02857.1_g00012.1, Sme2.5_02874.1_g00009.1, Sme2.5_02884.1_g00004.1, Sme2.5_02888.1_g00002.1, Sme2.5_02899.1_g00003.1, Sme2.5_02926.1_g00003.1, Sme2.5_02927.1_g00007.1, Sme2.5_02927.1_g00008.1, Sme2.5_02951.1_g00003.1, Sme2.5_02958.1_g00004.1, Sme2.5_02965.1_g00006.1, Sme2.5_02967.1_g00006.1, Sme2.5_02973.1_g00005.1, Sme2.5_02990.1_g00003.1, Sme2.5_02991.1_g00006.1, Sme2.5_02993.1_g00002.1, Sme2.5_02994.1_g00009.1, Sme2.5_02998.1_g00002.1, Sme2.5_02998.1_g00003.1, Sme2.5_03007.1_g00003.1, Sme2.5_03014.1_g00009.1, Sme2.5_03024.1_g00001.1,
Sme2.5_03035.1_g00002.1, Sme2.5_03068.1_g00003.1, Sme2.5_03073.1_g00004.1, Sme2.5_03078.1_g00004.1, Sme2.5_03109.1_g00006.1, Sme2.5_03110.1_g00012.1, Sme2.5_03121.1_g00007.1, Sme2.5_03129.1_g00013.1, Sme2.5_03135.1_g00004.1, Sme2.5_03136.1_g00003.1, Sme2.5_03142.1_g00007.1, Sme2.5_03174.1_g00004.1, Sme2.5_03181.1_g00002.1, Sme2.5_03182.1_g00007.1, Sme2.5_03233.1_g00007.1, Sme2.5_03238.1_g00001.1, Sme2.5_03252.1_g00006.1, Sme2.5_03262.1_g00001.1, Sme2.5_03264.1_g00009.1, Sme2.5_03270.1_g00001.1, Sme2.5_03271.1_g00008.1, Sme2.5_03280.1_g00004.1, Sme2.5_03297.1_g00006.1, Sme2.5_03297.1_g00007.1, Sme2.5_03298.1_g00005.1,
Sme2.5_03308.1_g00010.1, Sme2.5_03347.1_g00004.1, Sme2.5_03347.1_g00012.1, Sme2.5_03359.1_g00001.1, Sme2.5_03365.1_g00007.1, Sme2.5_03367.1_g00006.1, Sme2.5_03375.1_g00001.1, Sme2.5_03390.1_g00004.1, Sme2.5_03390.1_g00005.1, Sme2.5_03405.1_g00002.1, Sme2.5_03411.1_g00009.1, Sme2.5_03429.1_g00002.1, Sme2.5_03434.1_g00001.1, Sme2.5_03451.1_g00003.1, Sme2.5_03473.1_g00001.1, Sme2.5_03483.1_g00007.1, Sme2.5_03493.1_g00011.1, Sme2.5_03496.1_g00002.1, Sme2.5_03502.1_g00002.1, Sme2.5_03509.1_g00002.1, Sme2.5_03509.1_g00003.1, Sme2.5_03512.1_g00001.1, Sme2.5_03515.1_g00003.1, Sme2.5_03522.1_g00003.1, Sme2.5_03529.1_g00011.1,
Sme2.5_03535.1_g00005.1, Sme2.5_03551.1_g00006.1, Sme2.5_03556.1_g00003.1, Sme2.5_03563.1_g00004.1, Sme2.5_03591.1_g00002.1, Sme2.5_03593.1_g00010.1, Sme2.5_03596.1_g00005.1, Sme2.5_03596.1_g00006.1, Sme2.5_03603.1_g00002.1, Sme2.5_03646.1_g00003.1, Sme2.5_03656.1_g00004.1, Sme2.5_03657.1_g00001.1, Sme2.5_03677.1_g00002.1, Sme2.5_03681.1_g00006.1, Sme2.5_03693.1_g00006.1, Sme2.5_03698.1_g00002.1, Sme2.5_03698.1_g00003.1, Sme2.5_03700.1_g00001.1, Sme2.5_03700.1_g00003.1, Sme2.5_03700.1_g00005.1, Sme2.5_03703.1_g00001.1, Sme2.5_03710.1_g00003.1, Sme2.5_03719.1_g00009.1, Sme2.5_03722.1_g00004.1, Sme2.5_03732.1_g00004.1,
Sme2.5_03743.1_g00002.1, Sme2.5_03758.1_g00002.1, Sme2.5_03758.1_g00007.1, Sme2.5_03763.1_g00003.1, Sme2.5_03766.1_g00005.1, Sme2.5_03767.1_g00003.1, Sme2.5_03770.1_g00002.1, Sme2.5_03773.1_g00005.1, Sme2.5_03788.1_g00004.1, Sme2.5_03794.1_g00002.1, Sme2.5_03798.1_g00003.1, Sme2.5_03822.1_g00006.1, Sme2.5_03835.1_g00006.1, Sme2.5_03839.1_g00009.1, Sme2.5_03840.1_g00002.1, Sme2.5_03840.1_g00003.1, Sme2.5_03842.1_g00008.1, Sme2.5_03854.1_g00006.1, Sme2.5_03879.1_g00011.1, Sme2.5_03906.1_g00002.1, Sme2.5_03906.1_g00003.1, Sme2.5_03916.1_g00002.1, Sme2.5_03945.1_g00009.1, Sme2.5_03961.1_g00004.1, Sme2.5_03963.1_g00009.1
